Organism: Durio zibethinus
Source: MapMan bin assignment (PLAZA 5.0)

Genes assigned to this bin (3):
- Duzib041G0671
- Duzib093G1798
- Duzib116G0465

MapMan bin: Solute transport > carrier-mediated transport > DMT superfamily > NST-TPT group > phosphometabolite transporter (KVAG)
Identifier: 24.2.1.1.2
Parent bin: Solute transport > carrier-mediated transport > DMT superfamily > NST-TPT group
